Coenzyme F420 biosynthesis in Mycobacterium aquaticum

Class: Cofactor biosynthesis. Proteins placed by automatic annotation (unreviewed entries).

Member: 2-phospho-L-lactate transferase (EC 2.7.8.28). Genes: fbiA (BST13_27860, A0A1X0AFQ0)
  enolpyruvoyl-2-diphospho-5'-guanosine + 7,8-didemethyl-8-hydroxy-5-deazariboflavin = dehydro coenzyme F420-0 + GMP + H(+) [RHEA:27510]
Member: phosphoenolpyruvate guanylyltransferase (EC 2.7.7.105). Genes: fbiD (BST13_07445, A0A1X0B729)
  phosphoenolpyruvate + GTP + H(+) = enolpyruvoyl-2-diphospho-5'-guanosine + diphosphate [RHEA:30519]
